Organism: Leptospira perdikensis. Proteins placed by automatic annotation (unreviewed entries).

Member: ethanolamine ammonia-lyase (EC 4.3.1.7). Genes: eutC (EHQ49_01145, A0A4R9JJY3), eutB (EHQ49_01140, A0A4R9JMX4)
  ethanolamine = acetaldehyde + NH4(+) [RHEA:15313]

Pathway: ethanolamine degradation (amine and polyamine degradation) in Leptospira perdikensis.
